Acinetobacter baumannii SSMA17

Carbohydrate-active enzymes of this genome, by CAZy family (locus or protein name [GenBank protein]).
Taxonomy ID: 470
Lineage: cellular organisms; Bacteria; Pseudomonadati; Pseudomonadota; Gammaproteobacteria; Moraxellales; Moraxellaceae; Acinetobacter; Acinetobacter calcoaceticus/baumannii complex
Glycoside Hydrolases (GH) in 18 proteins; GlycosylTransferases (GT) in 22 proteins; Carbohydrate Esterases (CE) in 4 proteins; Carbohydrate-Binding Modules (CBM) in 5 proteins

GH3 (1): B7L43_09550 [ARG05664.1]
GH23 (5): B7L43_00085 [ARG03877.1]; B7L43_16095 [ARG06859.1]; B7L43_14430 [ARG06564.1]; B7L43_16115 [ARG06862.1]; B7L43_11090 [ARG07549.1]
GH23+CBM50+CBM50+CBM50+CBM50+CBM50+CBM50+CBM50+CBM50 (1): B7L43_05955 [ARG04992.1]
GH25 (1): B7L43_11045 [ARG05944.1]
GH103 (2): B7L43_18640 [ARG07341.1]; B7L43_12000 [ARG06115.1]
GH108 (5): B7L43_05470 [ARG04903.1]; B7L43_06080 [ARG07529.1]; B7L43_16245 [ARG06885.1]; B7L43_18085 [ARG07234.1]; B7L43_18440 [ARG07304.1]
GHnc (2): B7L43_16810 [ARG06993.1]; B7L43_18635 [ARG07340.1]
GT2 (7): B7L43_06900 [ARG05173.1]; B7L43_05080 [ARG04830.1]; B7L43_16515 [ARG06937.1]; B7L43_17015 [ARG07032.1]; B7L43_09450 [ARG05645.1]; B7L43_14820 [ARG06631.1]; B7L43_19090 [ARG07424.1]
GT4 (5): B7L43_09540 [ARG05662.1]; B7L43_11710 [ARG06066.1]; B7L43_14825 [ARG06632.1]; B7L43_09860 [ARG05724.1]; B7L43_11690 [ARG06062.1]
GT19 (1): B7L43_02275 [ARG04302.1]
GT20 (1): B7L43_08115 [ARG05398.1]
GT25 (1): B7L43_14835 [ARG06634.1]
GT28 (1): B7L43_12840 [ARG06266.1]
GT30 (1): B7L43_12960 [ARG06290.1]
GT51 (3): B7L43_06655 [ARG05125.1]; B7L43_13570 [ARG06400.1]; B7L43_18815 [ARG07374.1]
GT119 (2): B7L43_18645 [ARG07342.1]; B7L43_10775 [ARG05890.1]
CE4 (2): B7L43_05085 [ARG04831.1]; B7L43_12770 [ARG06252.1]
CE4+GH153 (1): B7L43_06905 [ARG05174.1]
CE11 (1): B7L43_12870 [ARG06272.1]
CBM50 (4): B7L43_08030 [ARG05381.1]; B7L43_12705 [ARG06240.1]; B7L43_17295 [ARG07087.1]; B7L43_11160 [ARG05961.1]